A KEGG organism pathway
Organism: Apostichopus japonicus (Japanese sea cucumber) (Eukaryotes > Animals > other Deuterostomes > Echinoderms)
Genes are placed on KEGG's reference pathway by orthology. The organism may not use every step.
Only part of this genome's gene assignments is listed here.

Reaction sequence 1 (genes listed for only part of it):
1) 5-Phospho-alpha-D-ribose 1-diphosphate + L-Glutamine => 5-Phosphoribosylamine. 5-Phosphoribosylamine + Diphosphate + L-Glutamate <=> L-Glutamine + 5-Phospho-alpha-D-ribose 1-diphosphate + H2O (R01072, EC 2.4.2.14). Catalysed by amidophosphoribosyltransferase: 139979976.
2) 5-Phosphoribosylamine => 5'-Phosphoribosylglycinamide. ATP + 5-Phosphoribosylamine + Glycine <=> ADP + Orthophosphate + 5'-Phosphoribosylglycinamide (R04144, EC 6.3.4.13). Catalysed by phosphoribosylamine--glycine ligase / phosphoribosylglycinamide formyltransferase / phosphoribosylformylglycinamidine cyclo-ligase: 139962595.
3) 5'-Phosphoribosylglycinamide => 5'-Phosphoribosyl-N-formylglycinamide. 10-Formyltetrahydrofolate + 5'-Phosphoribosylglycinamide <=> Tetrahydrofolate + 5'-Phosphoribosyl-N-formylglycinamide (R04325, EC 2.1.2.2). Catalysed by phosphoribosylamine--glycine ligase / phosphoribosylglycinamide formyltransferase / phosphoribosylformylglycinamidine cyclo-ligase: 139962595.
4) 5'-Phosphoribosyl-N-formylglycinamide => 2-(Formamido)-N1-(5'-phosphoribosyl)acetamidine. ATP + 5'-Phosphoribosyl-N-formylglycinamide + L-Glutamine + H2O <=> ADP + Orthophosphate + 2-(Formamido)-N1-(5'-phosphoribosyl)acetamidine + L-Glutamate (R04463, EC 6.3.5.3). Catalysed by phosphoribosylformylglycinamidine synthase: 139979634.
5) 2-(Formamido)-N1-(5'-phosphoribosyl)acetamidine => Aminoimidazole ribotide. ATP + 2-(Formamido)-N1-(5'-phosphoribosyl)acetamidine <=> ADP + Orthophosphate + Aminoimidazole ribotide (R04208, EC 6.3.3.1). Catalysed by phosphoribosylamine--glycine ligase / phosphoribosylglycinamide formyltransferase / phosphoribosylformylglycinamidine cyclo-ligase: 139962595.
6) Aminoimidazole ribotide => 5-Carboxyamino-1-(5-phospho-D-ribosyl)imidazole. Reaction R07404.
7) 5-Carboxyamino-1-(5-phospho-D-ribosyl)imidazole <=> 1-(5-Phospho-D-ribosyl)-5-amino-4-imidazolecarboxylate. Reaction R07405.
  Alternative to steps 6-7: Aminoimidazole ribotide <=> 1-(5-Phospho-D-ribosyl)-5-amino-4-imidazolecarboxylate. 1-(5-Phospho-D-ribosyl)-5-amino-4-imidazolecarboxylate <=> Aminoimidazole ribotide + CO2 (R04209, EC 4.1.1.21). Catalysed by phosphoribosylaminoimidazole carboxylase / phosphoribosylaminoimidazole-succinocarboxamide synthase: 139979534.
8) 1-(5-Phospho-D-ribosyl)-5-amino-4-imidazolecarboxylate <=> 1-(5'-Phosphoribosyl)-5-amino-4-(N-succinocarboxamide)-imidazole. ATP + 1-(5-Phospho-D-ribosyl)-5-amino-4-imidazolecarboxylate + L-Aspartate <=> ADP + Orthophosphate + 1-(5'-Phosphoribosyl)-5-amino-4-(N-succinocarboxamide)-imidazole (R04591, EC 6.3.2.6). Catalysed by phosphoribosylaminoimidazole carboxylase / phosphoribosylaminoimidazole-succinocarboxamide synthase: 139979534.
9) 1-(5'-Phosphoribosyl)-5-amino-4-(N-succinocarboxamide)-imidazole <=> 1-(5'-Phosphoribosyl)-5-amino-4-imidazolecarboxamide. 1-(5'-Phosphoribosyl)-5-amino-4-(N-succinocarboxamide)-imidazole <=> Fumarate + 1-(5'-Phosphoribosyl)-5-amino-4-imidazolecarboxamide (R04559, EC 4.3.2.2). Catalysed by adenylosuccinate lyase: 139959798.
10) 1-(5'-Phosphoribosyl)-5-amino-4-imidazolecarboxamide => 1-(5'-Phosphoribosyl)-5-formamido-4-imidazolecarboxamide. 10-Formyltetrahydrofolate + 1-(5'-Phosphoribosyl)-5-amino-4-imidazolecarboxamide <=> Tetrahydrofolate + 1-(5'-Phosphoribosyl)-5-formamido-4-imidazolecarboxamide (R04560, EC 2.1.2.3). Catalysed by phosphoribosylaminoimidazolecarboxamide formyltransferase / IMP cyclohydrolase: 139966560.
11) 1-(5'-Phosphoribosyl)-5-formamido-4-imidazolecarboxamide <=> IMP. IMP + H2O <=> 1-(5'-Phosphoribosyl)-5-formamido-4-imidazolecarboxamide (R01127, EC 3.5.4.10). Catalysed by phosphoribosylaminoimidazolecarboxamide formyltransferase / IMP cyclohydrolase: 139966560.

Reaction sequence 2:
1) AMP => IMP. AMP + H2O <=> IMP + Ammonia (R00181, EC 3.5.4.6). Catalysed by AMP deaminase: 139976763, 139976869.
2) IMP => Inosine. IMP + H2O <=> Inosine + Orthophosphate (R01126, EC 3.1.3.5). Catalysed by 5'-nucleotidase: 139967422; 5'-nucleotidase: 139962869, 139965515, 139969427, 139969639, 139969654, 139969836, 139969838, 139969888, 139969899, 139969931, 139970170.
3) From the substrate of step 1: AMP => Adenosine. AMP + H2O <=> Adenosine + Orthophosphate (R00183, EC 3.1.3.5). Catalysed by 5'-nucleotidase: 139967422; 5'-nucleotidase: 139962869, 139965515, 139969427, 139969639, 139969654, 139969836, 139969838, 139969888, 139969899, 139969931, 139970170.
4) Adenosine => Inosine. Adenosine + H2O <=> Inosine + Ammonia (R01560, EC 3.5.4.4). Catalysed by adenosine deaminase CECR1: 139969662.
5) Inosine <=> Hypoxanthine. Inosine + Orthophosphate <=> Hypoxanthine + alpha-D-Ribose 1-phosphate (R01863, EC 2.4.2.1). Catalysed by purine-nucleoside phosphorylase: 139960850, 139960892.
6) Hypoxanthine => Xanthine. Hypoxanthine + NAD+ + H2O <=> Xanthine + NADH + H+ (R01768, EC 1.17.1.4). Catalysed by xanthine dehydrogenase/oxidase: 139970485, 139970577, 139970665, 139971688, 139971689, 139979429. Alternatively: Hypoxanthine + Oxygen + H2O <=> Xanthine + Hydrogen peroxide (R01769, EC 1.17.3.2). Catalysed by xanthine dehydrogenase/oxidase: 139970485, 139970577, 139970665, 139971688, 139971689, 139979429.
7) Xanthine => Urate. Xanthine + NAD+ + H2O <=> Urate + NADH + H+ (R02103, EC 1.17.1.4). Catalysed by xanthine dehydrogenase/oxidase: 139970485, 139970577, 139970665, 139971688, 139971689, 139979429. Alternatively: Xanthine + H2O + Oxygen <=> Urate + Hydrogen peroxide (R02107, EC 1.17.3.2). Catalysed by xanthine dehydrogenase/oxidase: 139970485, 139970577, 139970665, 139971688, 139971689, 139979429.

Reaction sequence 3:
1) IMP => N6-(1,2-Dicarboxyethyl)-AMP. GTP + IMP + L-Aspartate <=> GDP + Orthophosphate + N6-(1,2-Dicarboxyethyl)-AMP (R01135, EC 6.3.4.4). Catalysed by adenylosuccinate synthase: 139971246.
2) N6-(1,2-Dicarboxyethyl)-AMP => AMP. N6-(1,2-Dicarboxyethyl)-AMP <=> Fumarate + AMP (R01083, EC 4.3.2.2). Catalysed by adenylosuccinate lyase: 139959798.
3) AMP <=> ADP. ATP + AMP <=> 2 ADP (R00127, EC 2.7.4.3). Catalysed by adenylate kinase: 139963971, 139971691, 139984389; adenylate kinase: 139978238; adenylate/nucleoside-diphosphate kinase: 139962557. Alternatively: Nucleoside triphosphate + AMP <=> NDP + ADP (R00333, EC 2.7.4.10). Catalysed by nucleoside-triphosphate--adenylate kinase: 139981940.
4) ADP <=> ATP. ATP + NDP <=> ADP + Nucleoside triphosphate (R00331, EC 2.7.4.6). Catalysed by nucleoside-diphosphate kinase: 139973055, 139975464, 139980233; adenylate/nucleoside-diphosphate kinase: 139962557.

Reaction sequence 4:
1) IMP => Xanthosine 5'-phosphate. IMP + NAD+ + H2O <=> Xanthosine 5'-phosphate + NADH + H+ (R01130, EC 1.1.1.205). Catalysed by IMP dehydrogenase: 139962006.
2) Xanthosine 5'-phosphate => GMP. ATP + Xanthosine 5'-phosphate + Ammonia <=> AMP + Diphosphate + GMP (R01230, EC 6.3.5.2). Catalysed by GMP synthase (glutamine-hydrolysing): 139975659. Alternatively: ATP + Xanthosine 5'-phosphate + L-Glutamine + H2O <=> AMP + Diphosphate + GMP + L-Glutamate (R01231, EC 6.3.5.2). Catalysed by GMP synthase (glutamine-hydrolysing): 139975659.
3) GMP <=> GDP. ATP + GMP <=> ADP + GDP (R00332, EC 2.7.4.8). Catalysed by guanylate kinase: 139964659.
4) GDP <=> GTP. ATP + GDP <=> ADP + GTP (R00330, EC 2.7.4.6). Catalysed by nucleoside-diphosphate kinase: 139973055, 139975464, 139980233; adenylate/nucleoside-diphosphate kinase: 139962557.

Reaction sequence 5:
1) ADP => dADP. dADP + Thioredoxin disulfide + H2O <=> Thioredoxin + ADP (R02017, EC 1.17.4.1). Catalysed by ribonucleoside-diphosphate reductase subunit M1: 139979555; ribonucleoside-diphosphate reductase subunit M2: 139974413, 139981636.
2) dADP <=> dATP. ATP + dADP <=> ADP + dATP (R01137, EC 2.7.4.6). Catalysed by nucleoside-diphosphate kinase: 139973055, 139975464, 139980233; adenylate/nucleoside-diphosphate kinase: 139962557.
3) New starting compound: GDP => dGDP. dGDP + Thioredoxin disulfide + H2O <=> GDP + Thioredoxin (R02019, EC 1.17.4.1). Catalysed by ribonucleoside-diphosphate reductase subunit M1: 139979555; ribonucleoside-diphosphate reductase subunit M2: 139974413, 139981636.
4) dGDP <=> dGTP. ATP + dGDP <=> ADP + dGTP (R01857, EC 2.7.4.6). Catalysed by nucleoside-diphosphate kinase: 139973055, 139975464, 139980233; adenylate/nucleoside-diphosphate kinase: 139962557.
5) New starting compound: CDP => dCDP. dCDP + Thioredoxin disulfide + H2O <=> Thioredoxin + CDP (R02024, EC 1.17.4.1). Catalysed by ribonucleoside-diphosphate reductase subunit M1: 139979555; ribonucleoside-diphosphate reductase subunit M2: 139974413, 139981636.
6) dCDP => dCTP. ATP + dCDP <=> ADP + dCTP (R02326, EC 2.7.4.6). Catalysed by nucleoside-diphosphate kinase: 139973055, 139975464, 139980233; adenylate/nucleoside-diphosphate kinase: 139962557.
7) New starting compound: UDP => dUDP. dUDP + Thioredoxin disulfide + H2O <=> Thioredoxin + UDP (R02018, EC 1.17.4.1). Catalysed by ribonucleoside-diphosphate reductase subunit M1: 139979555; ribonucleoside-diphosphate reductase subunit M2: 139974413, 139981636.
8) dUDP => dUTP. ATP + dUDP <=> ADP + dUTP (R02331, EC 2.7.4.6). Catalysed by nucleoside-diphosphate kinase: 139973055, 139975464, 139980233; adenylate/nucleoside-diphosphate kinase: 139962557.

Reaction sequence 6 (genes listed for only part of it):
1) GMP => Guanosine. GMP + H2O <=> Guanosine + Orthophosphate (R01227, EC 3.1.3.5). Catalysed by 5'-nucleotidase: 139967422; 5'-nucleotidase: 139962869, 139965515, 139969427, 139969639, 139969654, 139969836, 139969838, 139969888, 139969899, 139969931, 139970170.
2) Guanosine <=> Guanine. Guanosine + Orthophosphate <=> Guanine + alpha-D-Ribose 1-phosphate (R02147, EC 2.4.2.1). Catalysed by purine-nucleoside phosphorylase: 139960850, 139960892.
3) Guanine => Xanthine. Reaction R01676.
4) Xanthine => Urate. Reaction R02103 (139970485, 139970577, 139970665, 139971688, 139971689, 139979429), as in step 7 of reaction sequence 2. Alternatively: Reaction R02107 (139970485, 139970577, 139970665, 139971688, 139971689, 139979429), as in step 7 of reaction sequence 2.

Further reactions:
  5-Hydroxy-2-oxo-4-ureido-2,5-dihydro-1H-imidazole-5-carboxylate => (S)-Allantoin. 5-Hydroxy-2-oxo-4-ureido-2,5-dihydro-1H-imidazole-5-carboxylate <=> (S)-Allantoin + CO2 (R06604, EC 4.1.1.97). Catalysed by 2-oxo-4-hydroxy-4-carboxy-5-ureidoimidazoline decarboxylase: 139980376, 139980381.
  D-Ribose 5-phosphate => 5-Phospho-alpha-D-ribose 1-diphosphate. ATP + D-Ribose 5-phosphate <=> AMP + 5-Phospho-alpha-D-ribose 1-diphosphate (R01049, EC 2.7.6.1). Catalysed by ribose-phosphate pyrophosphokinase: 139980252.
  1-(5'-Phosphoribosyl)-5-amino-4-imidazolecarboxamide <=> 5-Amino-4-imidazolecarboxyamide. 1-(5'-Phosphoribosyl)-5-amino-4-imidazolecarboxamide + Diphosphate <=> 5-Amino-4-imidazolecarboxyamide + 5-Phospho-alpha-D-ribose 1-diphosphate (R04378, EC 2.4.2.7). Catalysed by adenine phosphoribosyltransferase: 139964996.
  Hypoxanthine => IMP. IMP + Diphosphate <=> Hypoxanthine + 5-Phospho-alpha-D-ribose 1-diphosphate (R01132, EC 2.4.2.8). Catalysed by hypoxanthine phosphoribosyltransferase: 139958374.
  Adenine <=> Deoxyadenosine. Deoxyadenosine + Orthophosphate <=> Adenine + 2-Deoxy-D-ribose 1-phosphate (R02557, EC 2.4.2.1). Catalysed by purine-nucleoside phosphorylase: 139960850, 139960892.
  dAMP <=> dADP. ATP + dAMP <=> ADP + dADP (R01547, EC 2.7.4.3). Catalysed by adenylate kinase: 139963971, 139971691, 139984389; adenylate kinase: 139978238; adenylate/nucleoside-diphosphate kinase: 139962557.
  dAMP <=> Deoxyadenosine. dAMP + H2O <=> Deoxyadenosine + Orthophosphate (R02088, EC 3.1.3.5, 3.1.3.89). Catalysed by 5'-nucleotidase: 139967422; 5'-deoxynucleotidase: 139984650; 5'-nucleotidase: 139962869, 139965515, 139969427, 139969639, 139969654, 139969836, 139969838, 139969888, 139969899, 139969931, 139970170.
  Deoxyadenosine => Deoxyinosine. Deoxyadenosine + H2O <=> Deoxyinosine + Ammonia (R02556, EC 3.5.4.4). Catalysed by adenosine deaminase CECR1: 139969662.
  Deoxyinosine <=> Hypoxanthine. Deoxyinosine + Orthophosphate <=> Hypoxanthine + 2-Deoxy-D-ribose 1-phosphate (R02748, EC 2.4.2.1). Catalysed by purine-nucleoside phosphorylase: 139960850, 139960892.
  Adenine => 8-Hydroxyadenine. Adenine + NAD+ + H2O <=> 8-Hydroxyadenine + NADH + H+ (R12987, EC 1.17.1.4). Catalysed by xanthine dehydrogenase/oxidase: 139970485, 139970577, 139970665, 139971688, 139971689, 139979429.
  8-Hydroxyadenine => 2,8-Dihydroxyadenine. 8-Hydroxyadenine + NAD+ + H2O <=> 2,8-Dihydroxyadenine + NADH + H+ (R12988, EC 1.17.1.4). Catalysed by xanthine dehydrogenase/oxidase: 139970485, 139970577, 139970665, 139971688, 139971689, 139979429.
  8-Hydroxyadenine => 2,8-Dihydroxyadenine. 8-Hydroxyadenine + H2O + Oxygen <=> 2,8-Dihydroxyadenine + Hydrogen peroxide (R12990, EC 1.17.3.2). Catalysed by xanthine dehydrogenase/oxidase: 139970485, 139970577, 139970665, 139971688, 139971689, 139979429.
  Adenine => 8-Hydroxyadenine. Adenine + H2O + Oxygen <=> 8-Hydroxyadenine + Hydrogen peroxide (R12989, EC 1.17.3.2). Catalysed by xanthine dehydrogenase/oxidase: 139970485, 139970577, 139970665, 139971688, 139971689, 139979429.
  AMP <=> Adenine. AMP + Diphosphate <=> Adenine + 5-Phospho-alpha-D-ribose 1-diphosphate (R00190, EC 2.4.2.7). Catalysed by adenine phosphoribosyltransferase: 139964996.
  Adenosine <=> AMP. ATP + Adenosine <=> ADP + AMP (R00185, EC 2.7.1.20). Catalysed by adenosine kinase: 139968865, 139968866.
  Adenosine <=> Adenine. Adenosine + Orthophosphate <=> Adenine + alpha-D-Ribose 1-phosphate (R01561, EC 2.4.2.1). Catalysed by purine-nucleoside phosphorylase: 139960850, 139960892.
  Xanthine => Xanthosine 5'-phosphate. Xanthosine 5'-phosphate + Diphosphate <=> Xanthine + 5-Phospho-alpha-D-ribose 1-diphosphate (R02142, EC 2.4.2.8). Catalysed by hypoxanthine phosphoribosyltransferase: 139958374.
  Xanthosine 5'-phosphate => Xanthosine. Xanthosine 5'-phosphate + H2O <=> Xanthosine + Orthophosphate (R02719, EC 3.1.3.5). Catalysed by 5'-nucleotidase: 139967422; 5'-nucleotidase: 139962869, 139965515, 139969427, 139969639, 139969654, 139969836, 139969838, 139969888, 139969899, 139969931, 139970170.
  Xanthosine <=> Xanthine. Xanthosine + Orthophosphate <=> Xanthine + alpha-D-Ribose 1-phosphate (R02297, EC 2.4.2.1). Catalysed by purine-nucleoside phosphorylase: 139960850, 139960892.
  P1,P4-Bis(5'-adenosyl)tetraphosphate => ATP. P1,P4-Bis(5'-adenosyl)tetraphosphate + H2O <=> ATP + AMP (R00184, EC 3.6.1.17). Catalysed by bis(5'-nucleosidyl)-tetraphosphatase: 139978250.
  ATP => ADP. ATP + H2O <=> ADP + Orthophosphate (R00086, EC 3.6.1.15). Catalysed by nucleoside-triphosphatase: 139970393.
  ATP => AMP. ATP + H2O <=> AMP + Diphosphate (R00087, EC 3.6.1.9). Catalysed by ectonucleotide pyrophosphatase/phosphodiesterase family member 1/3: 139974207, 139974411.
  ATP => 3',5'-Cyclic AMP. ATP <=> 3',5'-Cyclic AMP + Diphosphate (R00089, EC 4.6.1.1). Catalysed by adenylate cyclase 2: 139965529; adenylate cyclase 3: 139984539; adenylate cyclase 5: 139958504; adenylate cyclase 9: 139980365; adenylate cyclase 10: 139980300.
  3',5'-Cyclic AMP => AMP. 3',5'-Cyclic AMP + H2O <=> AMP (R00191, EC 3.1.4.17, 3.1.4.53). Catalysed by cAMP-specific phosphodiesterase 4: 139982901; dual 3',5'-cyclic-AMP and -GMP phosphodiesterase 11: 139966641, 139968957; calcium/calmodulin-dependent 3',5'-cyclic nucleotide phosphodiesterase: 139964861; cGMP-dependent 3',5'-cyclic phosphodiesterase: 139980075; high affinity cAMP-specific 3',5'-cyclic phosphodiesterase 7: 139972901; high affinity cAMP-specific and IBMX-insensitive 3',5'-cyclic phosphodiesterase 8: 139978416; cAMP and cAMP-inhibited cGMP 3',5'-cyclic phosphodiesterase 10: 139963273, 139974506; cGMP-inhibited 3',5'-cyclic phosphodiesterase A: 139968498.
  GMP => IMP. IMP + Ammonia + NADP+ <=> GMP + NADPH + H+ (R01134, EC 1.7.1.7). Catalysed by GMP reductase: 139965740.
  Guanine => GMP. GMP + Diphosphate <=> Guanine + 5-Phospho-alpha-D-ribose 1-diphosphate (R01229, EC 2.4.2.8). Catalysed by hypoxanthine phosphoribosyltransferase: 139958374.
  GDP => GMP. GDP + H2O <=> GMP + Orthophosphate (R00328, EC 3.6.1.6). Catalysed by ectonucleoside triphosphate diphosphohydrolase 5/6: 139971846; soluble calcium-activated nucleotidase 1: 139959568; ectonucleoside triphosphate diphosphohydrolase 4: 139968035.
  dGTP => dGMP. dGTP + H2O <=> dGMP + Diphosphate (R01855, EC 3.6.1.-). Catalysed by XTP/dITP diphosphohydrolase: 139963437.
  dGMP <=> Deoxyguanosine. dGMP + H2O <=> Deoxyguanosine + Orthophosphate (R01968, EC 3.1.3.5, 3.1.3.89). Catalysed by 5'-nucleotidase: 139967422; 5'-deoxynucleotidase: 139984650; 5'-nucleotidase: 139962869, 139965515, 139969427, 139969639, 139969654, 139969836, 139969838, 139969888, 139969899, 139969931, 139970170.
  dGMP <=> dGDP. ATP + dGMP <=> ADP + dGDP (R02090, EC 2.7.4.8). Catalysed by guanylate kinase: 139964659.
  N6-Succino-2-amino-2'-deoxyadenylate => dZMP. N6-Succino-2-amino-2'-deoxyadenylate <=> dZMP + Fumarate (R12851, EC 4.3.2.2). Catalysed by adenylosuccinate lyase: 139959798.
  dZMP => dZDP. dZMP + ATP <=> dZDP + ADP (R12852, EC 2.7.4.8). Catalysed by guanylate kinase: 139964659.
  dZDP => dZTP. dZDP + ATP <=> dZTP + ADP (R12853, EC 2.7.4.6). Catalysed by nucleoside-diphosphate kinase: 139973055, 139975464, 139980233.
  Deoxyguanosine <=> Guanine. Deoxyguanosine + Orthophosphate <=> Guanine + 2-Deoxy-D-ribose 1-phosphate (R01969, EC 2.4.2.1). Catalysed by purine-nucleoside phosphorylase: 139960850, 139960892.
  GTP => GMP. GTP + H2O <=> GMP + Diphosphate (R00426, EC 3.6.1.9). Catalysed by ectonucleotide pyrophosphatase/phosphodiesterase family member 1/3: 139974207, 139974411.
  Guanosine 3'-diphosphate 5'-triphosphate <=> Guanosine 3',5'-bis(diphosphate). Guanosine 3'-diphosphate 5'-triphosphate + H2O <=> Guanosine 3',5'-bis(diphosphate) + Orthophosphate (R03409, EC 3.6.1.11). Catalysed by exopolyphosphatase: 139967110.
  Guanosine 3',5'-bis(diphosphate) <=> GDP. Guanosine 3',5'-bis(diphosphate) + H2O <=> GDP + Diphosphate (R00336, EC 3.1.7.2). Catalysed by guanosine-3',5'-bis(diphosphate) 3'-pyrophosphohydrolase: 139966614.
  GTP => 3',5'-Cyclic GMP. GTP <=> 3',5'-Cyclic GMP + Diphosphate (R00434, EC 4.6.1.1, 4.6.1.2). Catalysed by guanylate cyclase, other: 139959449, 139959862, 139969510, 139973363; adenylate cyclase 2: 139965529; adenylate cyclase 3: 139984539; adenylate cyclase 5: 139958504; adenylate cyclase 9: 139980365; adenylate cyclase 10: 139980300; guanylate cyclase soluble subunit alpha: 139979536; guanylate cyclase soluble subunit beta: 139975397, 139977792, 139978074, 139979535; atrial natriuretic peptide receptor 1: 139961542, 139961543, 139966083, 139966525, 139967712, 139975010; atrial natriuretic peptide receptor 2: 139973169.
  3',5'-Cyclic GMP => GMP. 3',5'-Cyclic GMP + H2O <=> GMP (R01234, EC 3.1.4.17, 3.1.4.35). Catalysed by dual 3',5'-cyclic-AMP and -GMP phosphodiesterase 11: 139966641, 139968957; calcium/calmodulin-dependent 3',5'-cyclic nucleotide phosphodiesterase: 139964861; retinal rod rhodopsin-sensitive cGMP 3',5'-cyclic phosphodiesterase subunit delta: 139975663; high affinity cGMP-specific 3',5'-cyclic phosphodiesterase 9: 139975648, 139977471; cGMP-specific 3',5'-cyclic phosphodiesterase, invertebrate: 139968050; cGMP-dependent 3',5'-cyclic phosphodiesterase: 139980075; cAMP and cAMP-inhibited cGMP 3',5'-cyclic phosphodiesterase 10: 139963273, 139974506; cGMP-inhibited 3',5'-cyclic phosphodiesterase A: 139968498.
  GTP => P1,P4-Bis(5'-guanosyl) tetraphosphate. P1,P4-Bis(5'-guanosyl) tetraphosphate + H2O <=> GTP + GMP (R01232, EC 3.6.1.17). Catalysed by bis(5'-nucleosidyl)-tetraphosphatase: 139978250.
  P1,P3-Bis(5'-adenosyl) triphosphate => ADP. P1,P3-Bis(5'-adenosyl) triphosphate + H2O <=> ADP + AMP (R00187, EC 3.6.1.29). Catalysed by bis(5'-adenosyl)-triphosphatase: 139962013; ectonucleotide pyrophosphatase/phosphodiesterase family member 4: 139963063.
  IDP <=> ITP. ATP + IDP <=> ADP + ITP (R00722, EC 2.7.4.6). Catalysed by nucleoside-diphosphate kinase: 139973055, 139975464, 139980233; adenylate/nucleoside-diphosphate kinase: 139962557.
  ITP => IMP. ITP + H2O <=> IMP + Diphosphate (R00720, EC 3.6.1.66). Catalysed by XTP/dITP diphosphohydrolase: 139963437.
  IDP => IMP. IDP + H2O <=> IMP + Orthophosphate (R00961, EC 3.6.1.6). Catalysed by ectonucleoside triphosphate diphosphohydrolase 5/6: 139971846; soluble calcium-activated nucleotidase 1: 139959568; ectonucleoside triphosphate diphosphohydrolase 4: 139968035.
  ADP-ribose => D-Ribose 5-phosphate. ADP-ribose + H2O <=> AMP + D-Ribose 5-phosphate (R01054, EC 3.6.1.13, 3.6.1.53). Catalysed by manganese-dependent ADP-ribose/CDP-alcohol diphosphatase: 139959448; ADP-ribose diphosphatase / 8-oxo-dGDP phosphatase / ADP-D-ribose pyrophosphorylase: 139960899; ADP-ribose diphosphatase: 139981546.
  alpha-D-Ribose 1-phosphate <=> D-Ribose 5-phosphate (R01057, EC 5.4.2.2, 5.4.2.7). Catalysed by phosphoglucomutase: 139973983; phosphoglucomutase / phosphopentomutase: 139979894.
  P1,P4-Bis(5'-xanthosyl) tetraphosphate => XTP. P1,P4-Bis(5'-xanthosyl) tetraphosphate + H2O <=> XTP + Xanthosine 5'-phosphate (R02805, EC 3.6.1.17). Catalysed by bis(5'-nucleosidyl)-tetraphosphatase: 139978250.
  XTP => Xanthosine 5'-phosphate. XTP + H2O <=> Xanthosine 5'-phosphate + Diphosphate (R02720, EC 3.6.1.66). Catalysed by XTP/dITP diphosphohydrolase: 139963437.
  dIDP <=> dITP. ATP + dIDP <=> ADP + dITP (R03530, EC 2.7.4.6). Catalysed by nucleoside-diphosphate kinase: 139973055, 139975464, 139980233; adenylate/nucleoside-diphosphate kinase: 139962557.
  dITP => 2'-Deoxyinosine 5'-phosphate. dITP + H2O <=> 2'-Deoxyinosine 5'-phosphate + Diphosphate (R03531, EC 3.6.1.66). Catalysed by XTP/dITP diphosphohydrolase: 139963437.
  Sulfate => Adenylyl sulfate. ATP + Sulfate <=> Diphosphate + Adenylyl sulfate (R00529, EC 2.7.7.4). Catalysed by 3'-phosphoadenosine 5'-phosphosulfate synthase: 139968695.
  Adenylyl sulfate => 3'-Phosphoadenylyl sulfate. ATP + Adenylyl sulfate <=> ADP + 3'-Phosphoadenylyl sulfate (R00509, EC 2.7.1.25). Catalysed by 3'-phosphoadenosine 5'-phosphosulfate synthase: 139968695.

Name of this pathway: Purine metabolism - Apostichopus japonicus (Japanese sea cucumber)
KEGG pathway ajj00230
Class: Metabolism > Nucleotide metabolism

Modules complete in this genome:
  De novo purine biosynthesis, PRPP + glutamine => IMP (M00048)
  Adenine ribonucleotide biosynthesis, IMP => ADP,ATP (M00049)
  Guanine ribonucleotide biosynthesis, IMP => GDP,GTP (M00050)
  Deoxyribonucleotide biosynthesis, ADP/GDP/CDP/UDP => dATP/dGTP/dCTP/dUTP (M00053)
  PRPP biosynthesis, ribose-5P => PRPP (M00005)
  Adenine ribonucleotide degradation, AMP => Urate (M00958)
